Pathway: Chloroalkane and chloroalkene degradation - Halalkalibacterium halodurans
KEGG pathway bha00625
Organism: Halalkalibacterium halodurans (Prokaryotes > Bacteria > Bacilli > Halalkalibacterium)
Derived from the reference map by orthology, which does not show that the pathway is active here.
Class: Metabolism > Xenobiotics biodegradation and metabolism

## Reactions
  Chloroacetaldehyde => Chloroacetic acid. Chloroacetaldehyde + NAD+ + H2O <=> Chloroacetic acid + NADH + H+ (R05286, EC 1.2.1.3). Catalysed by aldehyde dehydrogenase (NAD+): gbsA (BH0203), dhaS (BH0539), BH0865, BH2010.
  trans-3-Chloro-2-propene-1-ol => trans-3-Chloroallyl aldehyde. trans-3-Chloro-2-propene-1-ol + NAD+ <=> trans-3-Chloroallyl aldehyde + NADH + H+ (R05233, EC 1.1.1.1). Catalysed by S-(hydroxymethyl)glutathione dehydrogenase / alcohol dehydrogenase: adhB (BH1829); alcohol dehydrogenase, propanol-preferring: BH0538.
  trans-3-Chloroallyl aldehyde => trans-3-Chloroacrylic acid. trans-3-Chloroallyl aldehyde + H2O <=> trans-3-Chloroacrylic acid + 2 H+ (R05237, EC 1.2.1.3). Catalysed by aldehyde dehydrogenase (NAD+): gbsA, dhaS, BH0865, BH2010.
  cis-3-Chloro-2-propene-1-ol => cis-3-Chloroallyl aldehyde. cis-3-Chloro-2-propene-1-ol + NAD+ <=> cis-3-Chloroallyl aldehyde + NADH + H+ (R05234, EC 1.1.1.1). Catalysed by S-(hydroxymethyl)glutathione dehydrogenase / alcohol dehydrogenase: adhB; alcohol dehydrogenase, propanol-preferring: BH0538.
  cis-3-Chloroallyl aldehyde => cis-3-Chloroacrylic acid. cis-3-Chloroallyl aldehyde + H2O <=> cis-3-Chloroacrylic acid + 2 H+ (R05238, EC 1.2.1.3). Catalysed by aldehyde dehydrogenase (NAD+): gbsA, dhaS, BH0865, BH2010.

## Compounds on the reference map, across all species
CO2; Acetyl-CoA; Glyoxylate; Formate; Formaldehyde; Acetaldehyde; Glycolate; Oxalate; 3-Oxopropanoate; CO; Ethylene glycol; Acetylene; Dichloromethane; Ethylene; Ethylene oxide; trans-1,3-Dichloropropene; cis-1,3-Dichloropropene; trans-3-Chloro-2-propene-1-ol; cis-3-Chloro-2-propene-1-ol; trans-3-Chloroallyl aldehyde; trans-3-Chloroacrylic acid; cis-3-Chloroacrylic acid; 1,2-Dichloroethane; 2-Chloroethanol; Chloroacetaldehyde; Chloroacetic acid; Tetrachloroethene; Trichloroethene; trans-1,2-Dichloroethene; cis-1,2-Dichloroethene; Vinyl chloride; Trichloroethanol; TCE epoxide; Dichloroacetate; Trichloroacetate; Chloral; cis-3-Chloroallyl aldehyde; 1,1,1-Trichloroethane; 1,1-Dichloroethane; Chloroethane; Chloroethylene oxide; 2-Hydroxyethyl-CoM; 2-Chloro-2-hydroxyethyl-CoM

## Related pathways
  Pyruvate metabolism; Glyoxylate and dicarboxylate metabolism; Methane metabolism
